L-proline degradation into L-glutamate in Martelella radicis

Class: Amino-acid degradation. Proteins placed by automatic annotation (unreviewed entries).

Sub-pathway: L-glutamate from L-proline
Step 2 of 2: L-glutamate gamma-semialdehyde dehydrogenase (EC 1.2.1.88); proline dehydrogenase (EC 1.5.5.2). Genes: GGR30_003369 (A0A7W6KNQ3)
  L-glutamate 5-semialdehyde + NAD(+) + H2O = L-glutamate + NADH + 2 H(+) [RHEA:30235]
  L-proline + a quinone = (S)-1-pyrroline-5-carboxylate + a quinol + H(+) [RHEA:23784]
